Organism: Fragaria vesca
Source: PlantRegMap (part 2 of 3)
Method: promoter scan with the factor's binding motif, no further support

Genes with the motif in their promoter, continued:
gene26502-v1.0-hybrid gene14487-v1.0-hybrid gene01278-v1.0-hybrid gene27723-v1.0-hybrid gene19164-v1.0-hybrid gene00389-v1.0-hybrid gene06603-v1.0-hybrid gene34473-v1.0-hybrid gene19264-v1.0-hybrid gene12978-v1.0-hybrid gene07898-v1.0-hybrid gene25629-v1.0-hybrid gene19908-v1.0-hybrid gene31738-v1.0-hybrid gene20441-v1.0-hybrid gene21768-v1.0-hybrid gene09633-v1.0-hybrid gene08497-v1.0-hybrid gene30876-v1.0-hybrid gene12139-v1.0-hybrid gene03870-v1.0-hybrid gene14884-v1.0-hybrid gene29532-v1.0-hybrid gene25318-v1.0-hybrid gene16060-v1.0-hybrid
gene06045-v1.0-hybrid gene23810-v1.0-hybrid gene26020-v1.0-hybrid gene28419-v1.0-hybrid gene05231-v1.0-hybrid gene10659-v1.0-hybrid gene11776-v1.0-hybrid gene22138-v1.0-hybrid gene29882-v1.0-hybrid gene13789-v1.0-hybrid gene16696-v1.0-hybrid gene22372-v1.0-hybrid gene16050-v1.0-hybrid gene21386-v1.0-hybrid gene32641-v1.0-hybrid gene08923-v1.0-hybrid gene18825-v1.0-hybrid gene22786-v1.0-hybrid gene09614-v1.0-hybrid gene34347-v1.0-hybrid gene20138-v1.0-hybrid gene31321-v1.0-hybrid gene22915-v1.0-hybrid gene27679-v1.0-hybrid gene20516-v1.0-hybrid
gene08194-v1.0-hybrid gene34583-v1.0-hybrid gene24761-v1.0-hybrid gene27289-v1.0-hybrid gene17285-v1.0-hybrid gene10513-v1.0-hybrid gene08672-v1.0-hybrid gene24602-v1.0-hybrid gene27938-v1.0-hybrid gene00142-v1.0-hybrid gene25063-v1.0-hybrid gene29981-v1.0-hybrid gene21011-v1.0-hybrid gene31126-v1.0-hybrid gene11333-v1.0-hybrid gene10690-v1.0-hybrid gene28503-v1.0-hybrid gene10018-v1.0-hybrid gene13284-v1.0-hybrid gene27040-v1.0-hybrid gene21407-v1.0-hybrid gene09926-v1.0-hybrid gene08692-v1.0-hybrid gene16583-v1.0-hybrid gene14920-v1.0-hybrid
gene18756-v1.0-hybrid gene18532-v1.0-hybrid gene23581-v1.0-hybrid gene02666-v1.0-hybrid gene07423-v1.0-hybrid gene21054-v1.0-hybrid gene14751-v1.0-hybrid gene23212-v1.0-hybrid gene14823-v1.0-hybrid gene21978-v1.0-hybrid gene30831-v1.0-hybrid gene22017-v1.0-hybrid gene30645-v1.0-hybrid gene22502-v1.0-hybrid gene21637-v1.0-hybrid gene26977-v1.0-hybrid gene16633-v1.0-hybrid gene15294-v1.0-hybrid gene21528-v1.0-hybrid gene02033-v1.0-hybrid gene15596-v1.0-hybrid gene27400-v1.0-hybrid gene05959-v1.0-hybrid gene27233-v1.0-hybrid gene19048-v1.0-hybrid
gene15009-v1.0-hybrid gene12344-v1.0-hybrid gene30813-v1.0-hybrid gene06578-v1.0-hybrid gene05352-v1.0-hybrid gene23705-v1.0-hybrid gene27405-v1.0-hybrid gene09460-v1.0-hybrid gene25881-v1.0-hybrid gene29860-v1.0-hybrid gene25397-v1.0-hybrid gene07724-v1.0-hybrid gene31940-v1.0-hybrid gene05464-v1.0-hybrid gene30496-v1.0-hybrid gene25642-v1.0-hybrid gene00538-v1.0-hybrid gene23587-v1.0-hybrid gene28159-v1.0-hybrid gene08586-v1.0-hybrid gene20330-v1.0-hybrid gene07976-v1.0-hybrid gene22010-v1.0-hybrid gene06478-v1.0-hybrid gene20243-v1.0-hybrid
gene23404-v1.0-hybrid gene15759-v1.0-hybrid gene20610-v1.0-hybrid gene22186-v1.0-hybrid gene27068-v1.0-hybrid gene28929-v1.0-hybrid gene11798-v1.0-hybrid gene22062-v1.0-hybrid gene24476-v1.0-hybrid gene20378-v1.0-hybrid gene19856-v1.0-hybrid gene19488-v1.0-hybrid gene11723-v1.0-hybrid gene25165-v1.0-hybrid gene29770-v1.0-hybrid gene14842-v1.0-hybrid gene06164-v1.0-hybrid gene12737-v1.0-hybrid gene10240-v1.0-hybrid gene01052-v1.0-hybrid gene22589-v1.0-hybrid gene10769-v1.0-hybrid gene06895-v1.0-hybrid gene26422-v1.0-hybrid gene12284-v1.0-hybrid
gene05855-v1.0-hybrid gene28754-v1.0-hybrid gene30868-v1.0-hybrid gene30998-v1.0-hybrid gene06525-v1.0-hybrid gene18185-v1.0-hybrid gene31258-v1.0-hybrid gene34684-v1.0-hybrid gene27417-v1.0-hybrid gene28870-v1.0-hybrid gene16494-v1.0-hybrid gene24769-v1.0-hybrid gene04506-v1.0-hybrid gene11340-v1.0-hybrid gene30699-v1.0-hybrid gene29835-v1.0-hybrid gene03889-v1.0-hybrid gene10141-v1.0-hybrid gene28987-v1.0-hybrid gene20855-v1.0-hybrid gene12833-v1.0-hybrid gene28340-v1.0-hybrid gene20421-v1.0-hybrid gene03139-v1.0-hybrid gene11311-v1.0-hybrid
gene11235-v1.0-hybrid gene26741-v1.0-hybrid gene21565-v1.0-hybrid gene24056-v1.0-hybrid gene31770-v1.0-hybrid gene30796-v1.0-hybrid gene13552-v1.0-hybrid gene01069-v1.0-hybrid gene20383-v1.0-hybrid gene32473-v1.0-hybrid gene10153-v1.0-hybrid gene12525-v1.0-hybrid gene08971-v1.0-hybrid gene12202-v1.0-hybrid gene05549-v1.0-hybrid gene09149-v1.0-hybrid gene32486-v1.0-hybrid gene29094-v1.0-hybrid gene32041-v1.0-hybrid gene27694-v1.0-hybrid gene30609-v1.0-hybrid gene25546-v1.0-hybrid gene08575-v1.0-hybrid gene09570-v1.0-hybrid gene02158-v1.0-hybrid
gene09507-v1.0-hybrid gene08905-v1.0-hybrid gene27544-v1.0-hybrid gene28091-v1.0-hybrid gene12501-v1.0-hybrid gene19674-v1.0-hybrid gene04479-v1.0-hybrid gene08163-v1.0-hybrid gene24136-v1.0-hybrid gene27097-v1.0-hybrid gene22862-v1.0-hybrid gene21855-v1.0-hybrid gene17802-v1.0-hybrid gene20117-v1.0-hybrid gene33996-v1.0-hybrid gene29737-v1.0-hybrid gene08950-v1.0-hybrid gene13016-v1.0-hybrid gene31300-v1.0-hybrid gene02559-v1.0-hybrid gene18157-v1.0-hybrid gene21575-v1.0-hybrid gene18015-v1.0-hybrid gene21138-v1.0-hybrid gene12205-v1.0-hybrid
gene13101-v1.0-hybrid gene22073-v1.0-hybrid gene10992-v1.0-hybrid gene30967-v1.0-hybrid gene08431-v1.0-hybrid gene14304-v1.0-hybrid gene09496-v1.0-hybrid gene27217-v1.0-hybrid gene27939-v1.0-hybrid gene15429-v1.0-hybrid gene04810-v1.0-hybrid gene24501-v1.0-hybrid gene06381-v1.0-hybrid gene06417-v1.0-hybrid gene00740-v1.0-hybrid gene08156-v1.0-hybrid gene34005-v1.0-hybrid gene27451-v1.0-hybrid gene23869-v1.0-hybrid gene15811-v1.0-hybrid gene32253-v1.0-hybrid gene34697-v1.0-hybrid gene26236-v1.0-hybrid gene24103-v1.0-hybrid gene22936-v1.0-hybrid
gene15186-v1.0-hybrid gene17976-v1.0-hybrid gene17275-v1.0-hybrid gene13006-v1.0-hybrid gene13037-v1.0-hybrid gene16317-v1.0-hybrid gene31885-v1.0-hybrid gene02596-v1.0-hybrid gene23304-v1.0-hybrid gene15842-v1.0-hybrid gene00548-v1.0-hybrid gene20600-v1.0-hybrid gene09036-v1.0-hybrid gene05193-v1.0-hybrid gene07399-v1.0-hybrid gene01709-v1.0-hybrid gene04353-v1.0-hybrid gene00100-v1.0-hybrid gene25748-v1.0-hybrid gene16327-v1.0-hybrid gene22250-v1.0-hybrid gene28513-v1.0-hybrid gene13421-v1.0-hybrid gene10034-v1.0-hybrid gene08819-v1.0-hybrid
gene21552-v1.0-hybrid gene02118-v1.0-hybrid gene08581-v1.0-hybrid gene01904-v1.0-hybrid gene20955-v1.0-hybrid gene24827-v1.0-hybrid gene00235-v1.0-hybrid gene34191-v1.0-hybrid gene12582-v1.0-hybrid gene01850-v1.0-hybrid gene05562-v1.0-hybrid gene34362-v1.0-hybrid gene14389-v1.0-hybrid gene06390-v1.0-hybrid gene26752-v1.0-hybrid gene23797-v1.0-hybrid gene35223-v1.0-hybrid gene19610-v1.0-hybrid gene08180-v1.0-hybrid gene09580-v1.0-hybrid gene11604-v1.0-hybrid gene03590-v1.0-hybrid gene17603-v1.0-hybrid gene27150-v1.0-hybrid gene26446-v1.0-hybrid
gene12577-v1.0-hybrid gene10359-v1.0-hybrid gene14856-v1.0-hybrid gene10414-v1.0-hybrid gene21007-v1.0-hybrid gene15172-v1.0-hybrid gene07954-v1.0-hybrid gene16865-v1.0-hybrid gene06419-v1.0-hybrid gene25865-v1.0-hybrid gene11215-v1.0-hybrid gene20329-v1.0-hybrid gene11109-v1.0-hybrid gene14672-v1.0-hybrid gene04472-v1.0-hybrid gene01501-v1.0-hybrid gene03131-v1.0-hybrid gene16504-v1.0-hybrid gene16919-v1.0-hybrid gene20609-v1.0-hybrid gene31606-v1.0-hybrid gene29423-v1.0-hybrid gene14638-v1.0-hybrid gene30033-v1.0-hybrid gene18520-v1.0-hybrid
gene21682-v1.0-hybrid gene22159-v1.0-hybrid gene24135-v1.0-hybrid gene34693-v1.0-hybrid gene05835-v1.0-hybrid gene15292-v1.0-hybrid gene27638-v1.0-hybrid gene26175-v1.0-hybrid gene05662-v1.0-hybrid gene30894-v1.0-hybrid gene18060-v1.0-hybrid gene25746-v1.0-hybrid gene11354-v1.0-hybrid gene18430-v1.0-hybrid gene12016-v1.0-hybrid gene26164-v1.0-hybrid gene12571-v1.0-hybrid gene16299-v1.0-hybrid gene01932-v1.0-hybrid gene01707-v1.0-hybrid gene05883-v1.0-hybrid gene20762-v1.0-hybrid gene26131-v1.0-hybrid gene11894-v1.0-hybrid gene22343-v1.0-hybrid
gene14524-v1.0-hybrid gene35072-v1.0-hybrid gene23354-v1.0-hybrid gene12026-v1.0-hybrid gene28181-v1.0-hybrid gene09794-v1.0-hybrid gene30858-v1.0-hybrid gene28652-v1.0-hybrid gene31586-v1.0-hybrid gene22597-v1.0-hybrid gene31771-v1.0-hybrid gene28336-v1.0-hybrid gene06150-v1.0-hybrid gene28044-v1.0-hybrid gene24367-v1.0-hybrid gene09696-v1.0-hybrid gene16131-v1.0-hybrid gene31097-v1.0-hybrid gene32172-v1.0-hybrid gene23285-v1.0-hybrid gene09183-v1.0-hybrid gene26477-v1.0-hybrid gene27144-v1.0-hybrid gene21006-v1.0-hybrid gene13900-v1.0-hybrid
gene10469-v1.0-hybrid gene17075-v1.0-hybrid gene03591-v1.0-hybrid gene23475-v1.0-hybrid gene07915-v1.0-hybrid gene03897-v1.0-hybrid gene22819-v1.0-hybrid gene13645-v1.0-hybrid gene16926-v1.0-hybrid gene28297-v1.0-hybrid gene25536-v1.0-hybrid gene01353-v1.0-hybrid gene27094-v1.0-hybrid gene35191-v1.0-hybrid gene06656-v1.0-hybrid gene14457-v1.0-hybrid gene22625-v1.0-hybrid gene02510-v1.0-hybrid gene13557-v1.0-hybrid gene15469-v1.0-hybrid gene30494-v1.0-hybrid gene26789-v1.0-hybrid gene05106-v1.0-hybrid gene00526-v1.0-hybrid gene26594-v1.0-hybrid
gene31371-v1.0-hybrid gene08024-v1.0-hybrid gene23856-v1.0-hybrid gene07061-v1.0-hybrid gene34870-v1.0-hybrid gene21681-v1.0-hybrid gene20317-v1.0-hybrid gene23842-v1.0-hybrid gene21612-v1.0-hybrid gene19509-v1.0-hybrid gene16757-v1.0-hybrid gene12928-v1.0-hybrid gene30369-v1.0-hybrid gene28047-v1.0-hybrid gene29116-v1.0-hybrid gene28605-v1.0-hybrid gene19895-v1.0-hybrid gene31896-v1.0-hybrid gene01055-v1.0-hybrid gene32043-v1.0-hybrid gene26670-v1.0-hybrid gene06701-v1.0-hybrid gene12231-v1.0-hybrid gene27432-v1.0-hybrid gene34552-v1.0-hybrid
gene15432-v1.0-hybrid gene20712-v1.0-hybrid gene35089-v1.0-hybrid gene23350-v1.0-hybrid gene32255-v1.0-hybrid gene11937-v1.0-hybrid gene25052-v1.0-hybrid gene15933-v1.0-hybrid gene16624-v1.0-hybrid gene25995-v1.0-hybrid gene24129-v1.0-hybrid gene14690-v1.0-hybrid gene25465-v1.0-hybrid gene10385-v1.0-hybrid gene30162-v1.0-hybrid gene07733-v1.0-hybrid gene14591-v1.0-hybrid gene01205-v1.0-hybrid gene20030-v1.0-hybrid gene24226-v1.0-hybrid gene05848-v1.0-hybrid gene09436-v1.0-hybrid gene16817-v1.0-hybrid gene29173-v1.0-hybrid gene11325-v1.0-hybrid
gene25737-v1.0-hybrid gene28522-v1.0-hybrid gene00712-v1.0-hybrid gene07386-v1.0-hybrid gene15263-v1.0-hybrid gene34125-v1.0-hybrid gene25627-v1.0-hybrid gene24764-v1.0-hybrid gene27890-v1.0-hybrid gene08157-v1.0-hybrid gene28965-v1.0-hybrid gene01118-v1.0-hybrid gene15067-v1.0-hybrid gene25030-v1.0-hybrid gene27826-v1.0-hybrid gene32601-v1.0-hybrid gene03968-v1.0-hybrid gene27139-v1.0-hybrid gene18766-v1.0-hybrid gene04559-v1.0-hybrid gene22851-v1.0-hybrid gene20644-v1.0-hybrid gene03947-v1.0-hybrid gene31002-v1.0-hybrid gene24562-v1.0-hybrid
gene28062-v1.0-hybrid gene29006-v1.0-hybrid gene08730-v1.0-hybrid gene03374-v1.0-hybrid gene16453-v1.0-hybrid gene01886-v1.0-hybrid gene17641-v1.0-hybrid gene20185-v1.0-hybrid gene34325-v1.0-hybrid gene24439-v1.0-hybrid gene27741-v1.0-hybrid gene08621-v1.0-hybrid gene09486-v1.0-hybrid gene29089-v1.0-hybrid gene14724-v1.0-hybrid gene23632-v1.0-hybrid gene23749-v1.0-hybrid gene25333-v1.0-hybrid gene01786-v1.0-hybrid gene05048-v1.0-hybrid gene17498-v1.0-hybrid gene19950-v1.0-hybrid gene30803-v1.0-hybrid gene14636-v1.0-hybrid gene08967-v1.0-hybrid
gene06096-v1.0-hybrid gene17672-v1.0-hybrid gene30100-v1.0-hybrid gene10584-v1.0-hybrid gene21225-v1.0-hybrid gene18855-v1.0-hybrid gene15677-v1.0-hybrid gene12095-v1.0-hybrid gene03907-v1.0-hybrid gene15607-v1.0-hybrid gene12689-v1.0-hybrid gene22411-v1.0-hybrid gene16007-v1.0-hybrid gene11536-v1.0-hybrid gene22169-v1.0-hybrid gene30395-v1.0-hybrid gene12351-v1.0-hybrid gene26515-v1.0-hybrid gene07890-v1.0-hybrid gene18005-v1.0-hybrid gene01277-v1.0-hybrid gene17169-v1.0-hybrid gene03098-v1.0-hybrid gene08249-v1.0-hybrid gene13539-v1.0-hybrid
gene07926-v1.0-hybrid gene12767-v1.0-hybrid gene01952-v1.0-hybrid gene30941-v1.0-hybrid gene32022-v1.0-hybrid gene22168-v1.0-hybrid gene29172-v1.0-hybrid gene28497-v1.0-hybrid gene00092-v1.0-hybrid gene03939-v1.0-hybrid gene25799-v1.0-hybrid gene14029-v1.0-hybrid gene28577-v1.0-hybrid gene17666-v1.0-hybrid gene25782-v1.0-hybrid gene18009-v1.0-hybrid gene00577-v1.0-hybrid gene27143-v1.0-hybrid gene05166-v1.0-hybrid gene32434-v1.0-hybrid gene25662-v1.0-hybrid gene25587-v1.0-hybrid gene34174-v1.0-hybrid gene34170-v1.0-hybrid gene24188-v1.0-hybrid
gene27474-v1.0-hybrid gene28953-v1.0-hybrid gene35034-v1.0-hybrid gene30067-v1.0-hybrid gene31255-v1.0-hybrid gene00946-v1.0-hybrid gene29839-v1.0-hybrid gene12921-v1.0-hybrid gene06567-v1.0-hybrid gene24546-v1.0-hybrid gene16797-v1.0-hybrid gene31508-v1.0-hybrid gene12367-v1.0-hybrid gene09641-v1.0-hybrid gene28387-v1.0-hybrid gene06167-v1.0-hybrid gene25631-v1.0-hybrid gene09023-v1.0-hybrid gene23708-v1.0-hybrid gene02331-v1.0-hybrid gene11900-v1.0-hybrid gene23210-v1.0-hybrid gene29485-v1.0-hybrid gene12629-v1.0-hybrid gene30032-v1.0-hybrid
gene12360-v1.0-hybrid gene23566-v1.0-hybrid gene19438-v1.0-hybrid gene08649-v1.0-hybrid gene15751-v1.0-hybrid gene06625-v1.0-hybrid gene10381-v1.0-hybrid gene14164-v1.0-hybrid gene24554-v1.0-hybrid gene10839-v1.0-hybrid gene28129-v1.0-hybrid gene23421-v1.0-hybrid gene34239-v1.0-hybrid gene05755-v1.0-hybrid gene18086-v1.0-hybrid gene23008-v1.0-hybrid gene07618-v1.0-hybrid gene22978-v1.0-hybrid gene27642-v1.0-hybrid gene29074-v1.0-hybrid gene16807-v1.0-hybrid gene04815-v1.0-hybrid gene05370-v1.0-hybrid gene18630-v1.0-hybrid gene24050-v1.0-hybrid
gene13178-v1.0-hybrid gene12922-v1.0-hybrid gene03504-v1.0-hybrid gene05096-v1.0-hybrid gene20348-v1.0-hybrid gene26840-v1.0-hybrid gene23707-v1.0-hybrid gene25442-v1.0-hybrid gene19269-v1.0-hybrid gene00430-v1.0-hybrid gene08233-v1.0-hybrid gene13853-v1.0-hybrid gene20737-v1.0-hybrid gene11873-v1.0-hybrid gene14085-v1.0-hybrid gene25636-v1.0-hybrid gene29387-v1.0-hybrid gene24605-v1.0-hybrid gene28092-v1.0-hybrid gene00747-v1.0-hybrid gene27487-v1.0-hybrid gene08566-v1.0-hybrid gene05834-v1.0-hybrid gene22937-v1.0-hybrid gene09491-v1.0-hybrid
gene23665-v1.0-hybrid gene08379-v1.0-hybrid gene01077-v1.0-hybrid gene28232-v1.0-hybrid gene13022-v1.0-hybrid gene24719-v1.0-hybrid gene29477-v1.0-hybrid gene25809-v1.0-hybrid gene17954-v1.0-hybrid gene26545-v1.0-hybrid gene18460-v1.0-hybrid gene14023-v1.0-hybrid gene10879-v1.0-hybrid gene18154-v1.0-hybrid gene21572-v1.0-hybrid gene32265-v1.0-hybrid gene15955-v1.0-hybrid gene32286-v1.0-hybrid gene23742-v1.0-hybrid gene29505-v1.0-hybrid gene34614-v1.0-hybrid gene03715-v1.0-hybrid gene17011-v1.0-hybrid gene26613-v1.0-hybrid gene16309-v1.0-hybrid
gene22461-v1.0-hybrid gene28567-v1.0-hybrid gene08557-v1.0-hybrid gene17715-v1.0-hybrid gene13734-v1.0-hybrid gene12296-v1.0-hybrid gene02460-v1.0-hybrid gene30718-v1.0-hybrid gene19670-v1.0-hybrid gene05364-v1.0-hybrid gene02327-v1.0-hybrid gene23847-v1.0-hybrid gene08538-v1.0-hybrid gene06892-v1.0-hybrid gene31262-v1.0-hybrid gene34100-v1.0-hybrid gene14491-v1.0-hybrid gene02681-v1.0-hybrid gene05159-v1.0-hybrid gene09714-v1.0-hybrid gene32175-v1.0-hybrid gene32379-v1.0-hybrid gene23081-v1.0-hybrid gene23452-v1.0-hybrid gene28537-v1.0-hybrid
gene13730-v1.0-hybrid gene22227-v1.0-hybrid gene03212-v1.0-hybrid gene31112-v1.0-hybrid gene02200-v1.0-hybrid gene14358-v1.0-hybrid gene28459-v1.0-hybrid gene12701-v1.0-hybrid gene31329-v1.0-hybrid gene22179-v1.0-hybrid gene22164-v1.0-hybrid gene17184-v1.0-hybrid gene21322-v1.0-hybrid gene27872-v1.0-hybrid gene33822-v1.0-hybrid gene26871-v1.0-hybrid gene16888-v1.0-hybrid gene27537-v1.0-hybrid gene09098-v1.0-hybrid gene30401-v1.0-hybrid gene12864-v1.0-hybrid gene17983-v1.0-hybrid gene01260-v1.0-hybrid gene31571-v1.0-hybrid gene32079-v1.0-hybrid
gene03903-v1.0-hybrid gene06890-v1.0-hybrid gene24364-v1.0-hybrid gene31521-v1.0-hybrid gene10536-v1.0-hybrid gene21799-v1.0-hybrid gene08401-v1.0-hybrid gene10651-v1.0-hybrid gene06458-v1.0-hybrid gene25178-v1.0-hybrid gene29897-v1.0-hybrid gene00245-v1.0-hybrid gene02626-v1.0-hybrid gene00741-v1.0-hybrid gene04349-v1.0-hybrid gene24811-v1.0-hybrid gene31633-v1.0-hybrid gene26603-v1.0-hybrid gene03191-v1.0-hybrid gene07058-v1.0-hybrid gene00711-v1.0-hybrid gene11341-v1.0-hybrid gene03377-v1.0-hybrid gene08925-v1.0-hybrid gene15270-v1.0-hybrid
gene31992-v1.0-hybrid gene06435-v1.0-hybrid gene17174-v1.0-hybrid gene21218-v1.0-hybrid gene28572-v1.0-hybrid gene13412-v1.0-hybrid gene34712-v1.0-hybrid gene11301-v1.0-hybrid gene30442-v1.0-hybrid gene00756-v1.0-hybrid gene26058-v1.0-hybrid gene26399-v1.0-hybrid gene25244-v1.0-hybrid gene27683-v1.0-hybrid gene14257-v1.0-hybrid gene12195-v1.0-hybrid gene10826-v1.0-hybrid gene17686-v1.0-hybrid gene13257-v1.0-hybrid gene34775-v1.0-hybrid gene17955-v1.0-hybrid gene07961-v1.0-hybrid gene09559-v1.0-hybrid gene29363-v1.0-hybrid gene21389-v1.0-hybrid
gene11504-v1.0-hybrid gene21556-v1.0-hybrid gene26796-v1.0-hybrid gene14866-v1.0-hybrid gene09887-v1.0-hybrid gene31447-v1.0-hybrid gene02690-v1.0-hybrid gene32525-v1.0-hybrid gene34876-v1.0-hybrid gene15833-v1.0-hybrid gene00763-v1.0-hybrid gene21308-v1.0-hybrid gene09558-v1.0-hybrid gene30971-v1.0-hybrid gene12342-v1.0-hybrid gene12510-v1.0-hybrid gene11494-v1.0-hybrid gene19696-v1.0-hybrid gene18462-v1.0-hybrid gene01875-v1.0-hybrid gene15126-v1.0-hybrid gene18715-v1.0-hybrid gene06682-v1.0-hybrid gene07851-v1.0-hybrid gene34205-v1.0-hybrid
gene12597-v1.0-hybrid gene28253-v1.0-hybrid gene24384-v1.0-hybrid gene18422-v1.0-hybrid gene30870-v1.0-hybrid gene28007-v1.0-hybrid gene02049-v1.0-hybrid gene24425-v1.0-hybrid gene11158-v1.0-hybrid gene30089-v1.0-hybrid gene11132-v1.0-hybrid gene16167-v1.0-hybrid gene22889-v1.0-hybrid gene13739-v1.0-hybrid gene08673-v1.0-hybrid gene11408-v1.0-hybrid gene34884-v1.0-hybrid gene05767-v1.0-hybrid gene29473-v1.0-hybrid gene16990-v1.0-hybrid gene13787-v1.0-hybrid gene35231-v1.0-hybrid gene08933-v1.0-hybrid gene30483-v1.0-hybrid gene03541-v1.0-hybrid
gene05690-v1.0-hybrid gene17453-v1.0-hybrid gene14027-v1.0-hybrid gene30668-v1.0-hybrid gene04435-v1.0-hybrid gene07056-v1.0-hybrid gene31510-v1.0-hybrid gene13831-v1.0-hybrid gene16883-v1.0-hybrid gene31163-v1.0-hybrid gene03334-v1.0-hybrid gene03060-v1.0-hybrid gene01883-v1.0-hybrid gene10743-v1.0-hybrid gene03640-v1.0-hybrid gene00598-v1.0-hybrid gene30869-v1.0-hybrid gene00716-v1.0-hybrid gene26536-v1.0-hybrid gene16996-v1.0-hybrid gene18563-v1.0-hybrid gene06286-v1.0-hybrid gene01978-v1.0-hybrid gene28073-v1.0-hybrid gene10579-v1.0-hybrid
gene05047-v1.0-hybrid gene20005-v1.0-hybrid gene16717-v1.0-hybrid gene14728-v1.0-hybrid gene28212-v1.0-hybrid gene16194-v1.0-hybrid gene10101-v1.0-hybrid gene32199-v1.0-hybrid gene20830-v1.0-hybrid gene21715-v1.0-hybrid gene22696-v1.0-hybrid gene15771-v1.0-hybrid gene05457-v1.0-hybrid gene24784-v1.0-hybrid gene28525-v1.0-hybrid gene00890-v1.0-hybrid gene09605-v1.0-hybrid gene12426-v1.0-hybrid gene23927-v1.0-hybrid gene19502-v1.0-hybrid gene32512-v1.0-hybrid gene15733-v1.0-hybrid gene29945-v1.0-hybrid gene14754-v1.0-hybrid gene14522-v1.0-hybrid
gene06929-v1.0-hybrid gene30194-v1.0-hybrid gene04912-v1.0-hybrid gene03004-v1.0-hybrid gene29803-v1.0-hybrid gene16524-v1.0-hybrid gene26133-v1.0-hybrid gene30623-v1.0-hybrid gene05241-v1.0-hybrid gene00835-v1.0-hybrid gene13755-v1.0-hybrid gene17246-v1.0-hybrid gene01580-v1.0-hybrid gene03310-v1.0-hybrid gene05134-v1.0-hybrid gene24051-v1.0-hybrid gene05198-v1.0-hybrid gene08152-v1.0-hybrid gene21315-v1.0-hybrid gene23349-v1.0-hybrid gene26166-v1.0-hybrid gene24545-v1.0-hybrid gene21001-v1.0-hybrid gene24781-v1.0-hybrid gene02692-v1.0-hybrid
gene29450-v1.0-hybrid gene06601-v1.0-hybrid gene17383-v1.0-hybrid gene28037-v1.0-hybrid gene03181-v1.0-hybrid gene05753-v1.0-hybrid gene12019-v1.0-hybrid gene18251-v1.0-hybrid gene02561-v1.0-hybrid gene29815-v1.0-hybrid gene03750-v1.0-hybrid gene26423-v1.0-hybrid gene16162-v1.0-hybrid gene14941-v1.0-hybrid gene05143-v1.0-hybrid gene28606-v1.0-hybrid gene05161-v1.0-hybrid gene05002-v1.0-hybrid gene28090-v1.0-hybrid gene01961-v1.0-hybrid gene29476-v1.0-hybrid gene23447-v1.0-hybrid gene23073-v1.0-hybrid gene08218-v1.0-hybrid gene05827-v1.0-hybrid
gene02121-v1.0-hybrid gene27554-v1.0-hybrid gene16848-v1.0-hybrid gene26343-v1.0-hybrid gene08702-v1.0-hybrid gene12061-v1.0-hybrid gene31243-v1.0-hybrid gene27941-v1.0-hybrid gene23658-v1.0-hybrid gene17134-v1.0-hybrid gene07351-v1.0-hybrid gene15163-v1.0-hybrid gene19574-v1.0-hybrid gene14785-v1.0-hybrid gene16680-v1.0-hybrid gene10338-v1.0-hybrid gene24948-v1.0-hybrid gene09981-v1.0-hybrid gene07700-v1.0-hybrid gene10100-v1.0-hybrid gene12563-v1.0-hybrid gene27191-v1.0-hybrid gene17957-v1.0-hybrid gene10663-v1.0-hybrid gene05291-v1.0-hybrid
gene08656-v1.0-hybrid gene02382-v1.0-hybrid gene11198-v1.0-hybrid gene01467-v1.0-hybrid gene16070-v1.0-hybrid gene02726-v1.0-hybrid gene12741-v1.0-hybrid gene01772-v1.0-hybrid gene12017-v1.0-hybrid gene26732-v1.0-hybrid gene26088-v1.0-hybrid gene01159-v1.0-hybrid gene02614-v1.0-hybrid gene05070-v1.0-hybrid gene16237-v1.0-hybrid gene06879-v1.0-hybrid gene31760-v1.0-hybrid gene01908-v1.0-hybrid gene11543-v1.0-hybrid gene23854-v1.0-hybrid gene01100-v1.0-hybrid gene25062-v1.0-hybrid gene15118-v1.0-hybrid gene01330-v1.0-hybrid gene08508-v1.0-hybrid
gene19896-v1.0-hybrid gene18246-v1.0-hybrid gene19155-v1.0-hybrid gene20792-v1.0-hybrid gene04541-v1.0-hybrid gene13120-v1.0-hybrid gene06132-v1.0-hybrid gene23715-v1.0-hybrid gene09666-v1.0-hybrid gene16144-v1.0-hybrid gene26568-v1.0-hybrid gene30132-v1.0-hybrid gene21833-v1.0-hybrid gene23499-v1.0-hybrid gene20513-v1.0-hybrid gene25055-v1.0-hybrid gene31436-v1.0-hybrid gene11653-v1.0-hybrid gene13327-v1.0-hybrid gene11293-v1.0-hybrid gene13609-v1.0-hybrid gene25043-v1.0-hybrid gene34491-v1.0-hybrid gene02000-v1.0-hybrid gene08902-v1.0-hybrid
gene20461-v1.0-hybrid gene30827-v1.0-hybrid gene15225-v1.0-hybrid gene13411-v1.0-hybrid gene18224-v1.0-hybrid gene19390-v1.0-hybrid gene31397-v1.0-hybrid gene23468-v1.0-hybrid gene24023-v1.0-hybrid gene27575-v1.0-hybrid gene08266-v1.0-hybrid gene24911-v1.0-hybrid gene02314-v1.0-hybrid gene05868-v1.0-hybrid gene21517-v1.0-hybrid gene09547-v1.0-hybrid gene17556-v1.0-hybrid gene32378-v1.0-hybrid gene19575-v1.0-hybrid gene10733-v1.0-hybrid gene16026-v1.0-hybrid gene05039-v1.0-hybrid gene24249-v1.0-hybrid gene15283-v1.0-hybrid gene01974-v1.0-hybrid
gene03914-v1.0-hybrid gene01135-v1.0-hybrid gene21113-v1.0-hybrid gene33977-v1.0-hybrid gene30502-v1.0-hybrid gene25083-v1.0-hybrid gene03068-v1.0-hybrid gene06547-v1.0-hybrid gene12053-v1.0-hybrid gene17801-v1.0-hybrid gene29651-v1.0-hybrid gene19953-v1.0-hybrid gene12371-v1.0-hybrid gene02183-v1.0-hybrid gene12011-v1.0-hybrid gene13593-v1.0-hybrid gene05742-v1.0-hybrid gene11913-v1.0-hybrid gene17394-v1.0-hybrid gene28536-v1.0-hybrid gene26810-v1.0-hybrid gene01982-v1.0-hybrid gene25399-v1.0-hybrid gene19556-v1.0-hybrid gene08107-v1.0-hybrid
gene26090-v1.0-hybrid gene31384-v1.0-hybrid gene10352-v1.0-hybrid gene31128-v1.0-hybrid gene13610-v1.0-hybrid gene22315-v1.0-hybrid gene12163-v1.0-hybrid gene24976-v1.0-hybrid gene26842-v1.0-hybrid gene23078-v1.0-hybrid gene32129-v1.0-hybrid gene04988-v1.0-hybrid gene23868-v1.0-hybrid gene29999-v1.0-hybrid gene10035-v1.0-hybrid gene31018-v1.0-hybrid gene32540-v1.0-hybrid gene05602-v1.0-hybrid gene21758-v1.0-hybrid gene15085-v1.0-hybrid gene32625-v1.0-hybrid gene06842-v1.0-hybrid gene05107-v1.0-hybrid gene03368-v1.0-hybrid gene02579-v1.0-hybrid

Regulon: gene27021-v1.0-hybrid targets
